One subsystem of EMBL GEMs Anaerovirgula multivorans SCA, a genome-scale metabolic model of Anaerovirgula multivorans SCA: 3 reactions and 2 genes.
The model file names no subsystems; reactions are grouped by the subsystem or pathway that their identifiers have in BiGG, VMH, KEGG or MetaCyc, so a group may be only a fragment of its pathway.

1. Acyl-CoA dehydrogenase (butanoyl-CoA), EC 1.3.99.2
   Crotonoyl-CoA + H+ + NADH => Butanoyl-CoA + NAD+  (cytosol)
   Genes: WP_089283809.1

2. Acyl-CoA dehydrogenase (hexanoyl-CoA), EC 1.3.1.44
   H+ + Trans-Hex-2-enoyl-CoA + NADH => Hexanoyl-CoA (n-C6:0CoA) + NAD+  (cytosol)
   Genes: WP_089283809.1

3. Fatty acid  CoA ligase  tetradecanoate
   ATP + CoA + Tetradecanoate (n-C14:0) => AMP + Diphosphate + Tetradecanoyl-CoA (n-C14:0CoA)  (cytosol)
   Genes: WP_089281638.1

Genes: WP_089283809.1, WP_089281638.1

Subsystem: Fatty Acid Degradation